Multi-process regulation > pyrophosphate homeostasis > plastidial pyrophosphatase
Glycine max, MapMan bin assignment (MapMan store resource 533)

Identifier: 27.7.2
Parent bin: Multi-process regulation > pyrophosphate homeostasis

Genes assigned to this bin (2):
- LOC100787109 (soluble inorganic pyrophosphatase 1, chloroplastic-like)
- LOC100798544 (soluble inorganic pyrophosphatase 6, chloroplastic)
